Cornified envelope formation - Streptomyces lincolnensis
KEGG pathway sls04382
Organism: Streptomyces lincolnensis (Prokaryotes > Bacteria > Actinomycetota > Streptomyces)
Genes are placed on KEGG's reference pathway by orthology. The organism may not use every step.
Class: Organismal Systems > Development and regeneration

Genes:
- SLINC_8127: Glucan endo-1,6-beta-glucosidase [K01201; EC 3.2.1.45]
- SLINC_6938: putative protein-arginine deiminase [K01481; EC 3.5.3.15]
- SLINC_3497: histidine ammonia-lyase [K01745; EC 4.3.1.3]
- SLINC_5314: Histidase [K01745; EC 4.3.1.3]
- SLINC_8495: histidine ammonia-lyase [K01745; EC 4.3.1.3]
